One subsystem of Path2Models BMID000000142606, a genome-scale metabolic model of Candidatus Nitrosopumilus sp. AR2: 14 reactions and 12 genes.
The model assigns no subsystems; reactions are grouped by the KEGG pathway of their KEGG reaction, so a group may be only a fragment of its pathway. Arrows are two-way because the pipeline did not curate directions.

reaction | equation | compartment | EC | gene rule | PMID
isocitrate hydro-lyase (cis-aconitate-forming) | H2O + cis-aconitate(3-) ⇌ isocitrate(3-) | intracellular | 4.2.1.3 | NSED_RS08195 [NSED_08165] | -
citrate hydro-lyase (cis-aconitate-forming) | H2O + cis-aconitate(3-) ⇌ citrate | intracellular | 4.2.1.3, 4.2.1.4 | NSED_RS08195 [NSED_08165] | -
acetyl-CoA:oxaloacetate C-acetyltransferase (thioester-hydrolysing) | H2O + acetyl-CoA(4-) + oxaloacetate ⇌ H(+) + CoA + citrate | intracellular | 2.3.3.1, 2.3.3.3, 4.1.3.7 | NSED_RS06445 [NSED_06385] | -
(S)-malate:NAD+ oxidoreductase | H(+) + NADH(2-) + oxaloacetate ⇌ NAD(+) + (S)-malate | intracellular | 1.1.1.299, 1.1.1.37, 1.1.1.38 | NSED_RS01665 [NSED_01625] | -
Acetyl-CoA:acetyl-CoA C-acetyltransferase | CoA + acetoacetyl-CoA(4-) ⇌ 2 acetyl-CoA(4-) | intracellular | 2.3.1.16, 2.3.1.9 | NSED_RS08925 [NSED_08890] | -
L-Glutamate:ammonia ligase (ADP-forming) | H(+) + L-glutamine zwitterion + ADP + phosphate ⇌ NH4(+) + ATP + L-glutamate | intracellular | 6.3.1.2 | glnA [NSED_09490] or glnA [NSED_09585] | -
(R)-Methylmalonyl-CoA CoA-carbonylmutase | succinyl-CoA(5-) ⇌ (R)-methylmalonyl-CoA(5-) | intracellular | 5.4.99.2 | NSED_RS05520 [NSED_05460] or NSED_RS05580 [NSED_05515] | -
Methylmalonyl-CoA epimerase | (R)-methylmalonyl-CoA(5-) ⇌ (S)-methylmalonyl-CoA(5-) | intracellular | 5.1.99.1 | mce [NSED_05435] | -
10-Formyltetrahydrofolate amidohydrolase | H2O + 10-formyltetrahydrofolate(2-) ⇌ H(+) + formate + (6S)-5,6,7,8-tetrahydrofolate | intracellular | 3.5.1.10 | NSED_RS00945 [NSED_00940] | -
5,10-Methylenetetrahydrofolate:glycine hydroxymethyltransferase | (6R)-5,10-methylenetetrahydrofolate + H2O + glycine ⇌ L-serine + (6S)-5,6,7,8-tetrahydrofolate | intracellular | 2.1.2.1 | NSED_RS09630 [NSED_09600] | -
L-Serine:glyoxylate aminotransferase | L-serine + glyoxylate ⇌ glycine + 3-hydroxypyruvate | intracellular | 2.6.1.45 | NSED_RS09630 [NSED_09600] | -
(3R)-3-Hydroxybutanoyl-CoA hydro-lyase | H2O + crotonoyl-CoA(4-) ⇌ (R)-3-hydroxybutanoyl-CoA(4-) | intracellular | 1.1.1.36, 4.2.1.55 | NSED_RS07285 [NSED_07245] | -
(2S)-ethylmalonyl-CoA epimerase | (2S)-ethylmalonyl-CoA ⇌ (S)-ethylmalonyl-CoA | intracellular | 5.1.99.1 | mce [NSED_05435] | -
D-Ribulose 1,5-bisphosphate oxygenase | 2 H(+) + 3-phospho-D-glycerate + 2-phosphonatoglycolate(3-) ⇌ D-ribulose 1,5-bisphosphate(4-) + dioxygen | intracellular | 4.1.1.-, 4.1.1.39 | NSED_RS03035 [NSED_02970] | -

Subsystem: Glyoxylate and dicarboxylate metabolism